Riboflavin/FAD biosynthesis in Croceibacterium atlanticum 26DY36

Genome GCF_001008165.2 (Alphaproteobacteria); 7 of 12 orthologous groups present.

- ribA, GTP cyclohydrolase II (COG0807; EC 3.5.4.25): WYH_RS02130 (WP_046902519.1, 432 aa), WYH_RS10265 (WP_046903760.1, 345 aa)
- RibD1, Diaminohydroxyphosphoribosylaminopyrimidine deaminase (COG0117; EC 3.5.4.26): WYH_RS14460 (WP_046904394.1, 322 aa)
- RibD2, 5-amino-6-(5-phosphoribosylamino)uracil reductase (COG1985; EC 1.1.1.193): WYH_RS14460 (WP_046904394.1, 322 aa)
- RibB, 3,4-dihydroxy-2-butanone 4-phosphate synthase (COG0108; EC 4.1.99.12): WYH_RS02130 (WP_046902519.1, 432 aa)
- RibE, 6,7-dimethyl-8-ribityllumazine synthase (COG0054; EC 2.5.1.78): WYH_RS02125 (WP_046902518.1, 139 aa)
- RibC, Riboflavin synthase (COG0307; EC 2.5.1.9): WYH_RS14455 (WP_046904393.1, 205 aa)
- RibF1, FAD synthase (COG0196; EC 2.7.7.2): WYH_RS11680 (WP_156320133.1, 308 aa)
Not found in this genome: gch3 (COG2429), ArfB (COG1402), RibCA (COG1731), RifK (COG1339), RibL (COG0615)
